Lysine degradation - Desulfurispirillum indicum
KEGG pathway din00310
Organism: Desulfurispirillum indicum (Prokaryotes > Bacteria > Chrysiogenota > Desulfurispirillum)
The steps and any description are KEGG's general ones. This genome's genes are matched to them by orthology.
Only part of this genome's gene assignments is listed here.
Class: Metabolism > Amino acid metabolism

## Reactions
* Acetoacetyl-CoA => Acetyl-CoA. 2 Acetyl-CoA <=> CoA + Acetoacetyl-CoA (R00238, EC 2.3.1.9). Catalysed by acetyl-CoA C-acetyltransferase: Selin_1399.
* Enzyme N6-(dihydrolipoyl)lysine => Enzyme N6-(lipoyl)lysine. Enzyme N6-(dihydrolipoyl)lysine + NAD+ <=> Enzyme N6-(lipoyl)lysine + NADH + H+ (R07618, EC 1.8.1.4). Catalysed by dihydrolipoyl dehydrogenase: Selin_0110.
